Two-component system - Synechococcus sp. CB0101
KEGG pathway sync02020
Organism: Synechococcus sp. CB0101 (Prokaryotes > Bacteria > Cyanobacteriota > Synechococcus)
Projected from a reference pathway through KEGG orthologs, so not all of it need apply to this organism.
Class: Environmental Information Processing > Signal transduction

Two-component signal transduction systems enable bacteria to sense, respond, and adapt to changes in their environment or in their intracellular state. Each two-component system consists of a sensor protein-histidine kinase (HK) and a response regulator (RR). In the prototypical two-component pathway, the sensor HK phosphorylates its own conserved His residue in response to a signal(s) in the environment. Subsequently, the phosphoryl group of HK is transferred onto a specific Asp residue on the RR. The activated RR can then effect changes in cellular physiology, often by regulating gene expression. Two-component pathways thus often enable cells to sense and respond to stimuli by inducing changes in transcription.

[Interactions and regulation (reference wiring, genes placed by orthology)]
* Orthophosphate is linked to CB0101_01295 [phoR] (relation type not given).
* CB0101_01295 [phoR] activates CB0101_01170 [phoB]/CB0101_01300 [phoB] by phosphorylation.
* Potassium cation is linked to CB0101_10115 [envZ]/CB0101_15075 [envZ] (relation type not given).
* CB0101_10115 [envZ]/CB0101_15075 [envZ] activates CB0101_15080 [ompR] by phosphorylation.
* Nickel is linked to CB0101_11300 [nrsS] (relation type not given).
* CB0101_11300 [nrsS] activates CB0101_11295 [nrsR] by phosphorylation.
* CB0101_11295 [nrsR] induces expression of CB0101_11290 [nrsB] and CB0101_11285 [nrsA].
* CB0101_12845 [sasA] activates CB0101_14590 [rpaA] by phosphorylation.

[Genes]
* CB0101_01295: HAMP domain-containing histidine kinase [K07636; EC 2.7.13.3]
* CB0101_01170: response regulator transcription factor [K07657]
* CB0101_01300: response regulator transcription factor [K07657]
* pstS (CB0101_01165): phosphate ABC transporter substrate-binding protein PstS [K02040]
* CB0101_01175: PstS family phosphate ABC transporter substrate-binding protein [K02040]
* pstS (CB0101_08105): phosphate ABC transporter substrate-binding protein PstS [K02040]
* CB0101_01225: phosphatase PAP2 family protein [K09474; EC 3.1.3.2]
* CB0101_10115: HAMP domain-containing histidine kinase [K07638; EC 2.7.13.3]
* CB0101_15075: two-component sensor histidine kinase [K07638; EC 2.7.13.3]
* CB0101_15080: response regulator [K07659]
* CB0101_13310: heme [K02259; EC 1.17.99.9]
* dnaA (CB0101_04910): chromosomal replication initiator protein DnaA [K02313]
* CB0101_11300: two-component sensor histidine kinase [K11328; EC 2.7.13.3]
* CB0101_11295: response regulator transcription factor [K11330]
* CB0101_11290: hypothetical protein [K11327]
* CB0101_11285: CusA/CzcA family heavy metal efflux RND transporter [K11326]
* CB0101_03735: metal ABC transporter substrate-binding protein [K11601]
* CB0101_03730: metal ABC transporter ATP-binding protein [K11603; EC 7.2.2.5]
* CB0101_03725: metal ABC transporter permease [K11602]
* CB0101_06520: HAMP domain-containing protein [K07769; EC 2.7.13.3]
* CB0101_12845: histidine kinase [K08479; EC 2.7.13.3]
* CB0101_14590: response regulator transcription factor [K10697]
* CB0101_00565: response regulator [K11329]
* CB0101_12095: response regulator [K11329]
* CB0101_12110: response regulator [K11329]
* CB0101_14620: response regulator transcription factor [K11329]
* CB0101_03240: D-alanyl-D-alanine dipeptidase [K08641; EC 3.4.13.22]
* CB0101_03215: D-alanyl-D-alanine carboxypeptidase family protein [K07260; EC 3.4.17.14]
* CB0101_02130: NAD-dependent malic enzyme [K00027; EC 1.1.1.38]
* CB0101_03225: fatty acid desaturase [K10255; EC 1.14.19.23, 1.14.19.45]
* CB0101_06915: P-II family nitrogen regulator [K04751]
* CB0101_01340: glutamine synthetase type III [K01915; EC 6.3.1.2]
* glnT (CB0101_01845): type III glutamate--ammonia ligase [K01915; EC 6.3.1.2]
* CB0101_02110: glutamine synthetase type III [K01915; EC 6.3.1.2]
* glnA (CB0101_03355): type I glutamate--ammonia ligase [K01915; EC 6.3.1.2]
* CB0101_01265: Crp/Fnr family transcriptional regulator [K10914]
* CB0101_04180: Crp/Fnr family transcriptional regulator [K10914]
* CB0101_07420: Crp/Fnr family transcriptional regulator [K10914]
* CB0101_07760: cyclic nucleotide-binding domain-containing protein [K10914]
* CB0101_10400: low molecular weight phosphotyrosine protein phosphatase [K25307; EC 3.1.3.48]
* CB0101_13155: UDP-N-acetylglucosamine 2-epimerase (non-hydrolyzing) [K01791; EC 5.1.3.14]
